Pathway: Base excision repair - Neisseria canis
KEGG pathway nci03410
Organism: Neisseria canis (Prokaryotes > Bacteria > Betaproteobacteria > Neisseria)
Derived from the reference map by orthology, which does not show that the pathway is active here.
Class: Genetic Information Processing > Replication and repair

Base excision repair (BER) is the predominant DNA damage repair pathway for the processing of small base lesions, derived from oxidation and alkylation damages. BER is normally defined as DNA repair initiated by lesion-specific DNA glycosylases and completed by either of the two sub-pathways: short-patch BER where only one nucleotide is replaced and long-patch BER where 2-13 nucleotides are replaced. Each sub-pathway of BER relies on the formation of protein complexes that assemble at the site of the DNA lesion and facilitate repair in a coordinated fashion. This process of complex formation appears to provide an increase in specificity and efficiency to the BER pathway, thereby facilitating the maintenance of genome integrity by preventing the accumulation of highly toxic repair intermediates.

## Genes
* nth (NCTC10296_01232): endonuclease III [K10773; EC 3.2.2.-, 4.2.99.18]
* ung (NCTC10296_01702): uracil-DNA glycosylase [K03648; EC 3.2.2.27]
* mutY (NCTC10296_02419): adenine glycosylase [K03575; EC 3.2.2.31]
* mutM (NCTC10296_00319): formamidopyrimidine-DNA glycosylase [K10563; EC 3.2.2.23, 4.2.99.18]
* tag (NCTC10296_00331): DNA-3-methyladenineglycosylase I [K01246; EC 3.2.2.20]
* NCTC10296_02280: putative uracil-DNA glycosylase, family 4 [K21929; EC 3.2.2.27]
* xthA (NCTC10296_01435): exodeoxyribonuclease III [K01142; EC 3.1.11.2]
* exoA (NCTC10296_02324): exodeoxyribonuclease [K01142; EC 3.1.11.2]
* polA (NCTC10296_00248): DNA polymerase I [K02335; EC 2.7.7.7]
* recJ (NCTC10296_00905): RecJ [K07462; EC 3.1.-.-]
* ligA_1 (NCTC10296_00152): DNA ligase [K01972; EC 6.5.1.2]
